Organism: Beta vulgaris subsp. vulgaris
Source: MapMan bin assignment (MapMan store resource 534)

Genes assigned to this bin (2):
- bv8_193060_krcs
- bv8_193130_mxso

MapMan bin: Cytoskeleton organisation > microfilament network > actin polymerisation > Arp2/3 actin polymerization initiation complex > component ArpC3
Identifier: 20.2.2.1.5
Parent bin: Cytoskeleton organisation > microfilament network > actin polymerisation > Arp2/3 actin polymerization initiation complex
